Nucleotide Metabolism in Thalassospira australica NP3b2
Subsystem of EMBL GEMs Thalassospira australica NP3b2, a genome-scale metabolic model of Thalassospira australica NP3b2. It holds 4 reactions and 4 genes.
The model file names no subsystems; reactions are grouped by the subsystem or pathway that their identifiers have in BiGG, VMH, KEGG or MetaCyc, so a group may be only a fragment of its pathway.

reaction | equation | compartment | EC | gene rule | PMID
ADK2: Adenylate kinase (Inorganic triphosphate) | AMP + Inorganic triphosphate ⇌ ADP + Diphosphate | cytosol | 2.7.4.3 | WP_033067171.1 | -
CMPDAi: CMP deaminase | CMP + H+ + H2O → Ammonium + UMP | cytosol | 3.5.4.12 | WP_033067418.1 | -
CTPS1: CTP synthase  NH3 | ATP + Ammonium + UTP → ADP + CTP + 2 H+ + Phosphate | cytosol | 6.3.4.2 | WP_033069770.1 | -
MCSNAH: 5-Methylcytosine aminohydrolase | H+ + H2O + 5-Methylcytosine ⇌ Ammonium + Thymine | cytosol | 3.5.4.1 | WP_033069229.1 | -

Genes: WP_033067171.1, WP_033067418.1, WP_033069770.1, WP_033069229.1